MapMan bin: Cytoskeleton organisation > microtubular network > microtubule Tubulin heterodimer formation > Augmin gamma-Tubulin Ring Complex recruiting complex > component AUG3
Species: Olea europaea
Database: MapMan bin assignment (PLAZA 5.0)
Identifier: 20.1.2.2.3
Parent bin: Cytoskeleton organisation > microtubular network > microtubule Tubulin heterodimer formation > Augmin gamma-Tubulin Ring Complex recruiting complex

Genes assigned to this bin (1):
- Oeu003633.1
